L-isoleucine biosynthesis in Pseudomonas putida

Class: Amino-acid biosynthesis. Proteins placed by automatic annotation (unreviewed entries).

Sub-pathway: 2-oxobutanoate from L-threonine
Step 1 of 1: threonine ammonia-lyase (EC 4.3.1.19). Genes: ilvA (KF715C_ch29300, A0A1L7NDH9), ilvA (KF715C_ch56680, A0A1L7NL68)
  L-threonine = 2-oxobutanoate + NH4(+) [RHEA:22108]

Sub-pathway: L-isoleucine from 2-oxobutanoate
Step 1 of 4: acetolactate synthase (EC 2.2.1.6). Genes: KF715C_ch50710 (A0A059V2W8), KF715C_ch50720 (A0A1L7NJL6)
  2 pyruvate + H(+) = (2S)-2-acetolactate + CO2 [RHEA:25249]
Step 2 of 4: ketol-acid reductoisomerase (NADP(+)) (EC 1.1.1.86); ketol-acid reductoisomerase [NAD(P)(+)] (EC 1.1.1.383). Genes: ilvC (KF715C_ch50700, A0A0P7CZM4)
  (2R)-2,3-dihydroxy-3-methylbutanoate + NADP(+) = (2S)-2-acetolactate + NADPH + H(+) [RHEA:22068]
  (2R,3R)-2,3-dihydroxy-3-methylpentanoate + NADP(+) = (S)-2-ethyl-2-hydroxy-3-oxobutanoate + NADPH + H(+) [RHEA:13493]
Step 3 of 4: dihydroxy-acid dehydratase (EC 4.2.1.9). Genes: ilvD (KF715C_ch56480, A0A1L7NL48)
  (2R,3R)-2,3-dihydroxy-3-methylpentanoate = (S)-3-methyl-2-oxopentanoate + H2O [RHEA:27694]
  (2R)-2,3-dihydroxy-3-methylbutanoate = 3-methyl-2-oxobutanoate + H2O [RHEA:24809]
Step 4 of 4: branched-chain-amino-acid transaminase (EC 2.6.1.42). Genes: KF715C_ch29990 (A0A166K113)
  L-valine + 2-oxoglutarate = 3-methyl-2-oxobutanoate + L-glutamate [RHEA:24813]
  L-isoleucine + 2-oxoglutarate = (S)-3-methyl-2-oxopentanoate + L-glutamate [RHEA:24801]
  L-leucine + 2-oxoglutarate = 4-methyl-2-oxopentanoate + L-glutamate [RHEA:18321]
